Methionine and cysteine metabolism in Turicibacter sanguinis ERR2221386
Subsystem of AGORA2 Turicibacter sanguinis ERR2221386, a genome-scale metabolic model of Turicibacter sanguinis ERR2221386, version 2.01. It holds 8 reactions and 9 genes.

reaction | equation | compartment | EC | gene rule | PMID
AHCYSNS_r: S-adenosylhomocysteine nucleosidase reversible | S-Adenosyl-L-homocysteine + Water ⇌ Adenine + S-Ribosyl-L-homocysteine | cytosol | 3.2.2.9 | (ERR2221386.contigs.RAST.CDS.878 or ERR2221386.contigs.RAST.CDS.968) and (ERR2221386.contigs.RAST.CDS.878 or ERR2221386.contigs.RAST.CDS.968) | -
RHCCE: S-ribosylhomocysteine cleavage enzyme | S-Ribosyl-L-homocysteine → 4,5-dihydroxy-2,3-pentanedione + L-homocysteine | cytosol | 4.4.1.21 | ERR2221386.contigs.RAST.CDS.2586 | -
METSOXR1r: L-methionine-S-oxide reductase, reversible | L-Methionine Sulfoxide + Reduced thioredoxin ⇌ Water + L-methionine + Oxidized thioredoxin | cytosol | 1.8.4.13, 1.8.4.14 | ERR2221386.contigs.RAST.CDS.2460 | -
METAT: Methionine Adenosyltransferase | ATP + Water + L-methionine → S-Adenosyl-L-methionine + hydrogenphosphate + Diphosphate | cytosol | 2.5.1.6 | ERR2221386.contigs.RAST.CDS.1509 or ERR2221386.contigs.RAST.CDS.424 | -
CYSS3r: cysteine synthase (Thiosulfate) | O-Acetyl-L-serine + Reduced thioredoxin + thiosulfate(2-) ⇌ Acetate + L-cysteine + proton + Sulfite + Oxidized thioredoxin | cytosol | 2.5.1.47 | ERR2221386.contigs.RAST.CDS.2926 | -
SERATi: Serine acetyltransferase (EC 2.3.1.30) | Acetyl-CoA + L-serine → O-Acetyl-L-serine + Coenzyme A | cytosol | 2.3.1.30 | ERR2221386.contigs.RAST.CDS.521 | -
CYSS: cysteine synthase | O-Acetyl-L-serine + Hydrogen sulfide → Acetate + L-cysteine + proton | cytosol | 2.5.1.47 | ERR2221386.contigs.RAST.CDS.2926 | -
r0060: L-Serine Ammonia-Lyase Ec:4.3.1.17 | L-serine → Ammonium + Pyruvate | cytosol | 4.3.1.17 | ERR2221386.contigs.RAST.CDS.2580 and ERR2221386.contigs.RAST.CDS.2580 | -

Genes: ERR2221386.contigs.RAST.CDS.878, ERR2221386.contigs.RAST.CDS.968, ERR2221386.contigs.RAST.CDS.2926, ERR2221386.contigs.RAST.CDS.1509, ERR2221386.contigs.RAST.CDS.424, ERR2221386.contigs.RAST.CDS.2460, ERR2221386.contigs.RAST.CDS.2586, ERR2221386.contigs.RAST.CDS.521, ERR2221386.contigs.RAST.CDS.2580